L-lysine biosynthesis via AAA pathway in Aequorivita ciconiae

Class: Amino-acid biosynthesis. Proteins placed by automatic annotation (unreviewed entries).

Sub-pathway: L-lysine from L-alpha-aminoadipate (fungal route)
Step 3 of 3: saccharopine dehydrogenase (NAD(+), L-lysine-forming) (EC 1.5.1.7). Genes: EI546_15190 (A0A410G7S0)
  L-saccharopine + NAD(+) + H2O = L-lysine + 2-oxoglutarate + NADH + H(+) [RHEA:12440]
